aerobic respiration I (cytochrome c)

Organism: Zea mays Il14H
Source: MaizeGDB_E2P2_Il14H E2P2 pathway table (computationally predicted pathway/genome database)

Identifier: PWY-3781
Pathway class: Aerobic Respiration; Electron Transfer Chains
Evidence in the reference record: computational

Summary (from the reference record of this pathway):
NADH and FADH2 are formed in the glycolytic and TCA cycles. Each of these energy-rich molecules has a pair of electrons with high transfer potential. The free energy liberated during transfer of those electrons can be used for synthesizing ATP. This electron transfer is performed by a series of four large electron carriers complexes also known as complex I-IV (electron transport chain or respiratory chain), present in the inner mitochondrial membrane. These complexes facilitate the passage of electrons from lower to higher redox potentials. Of those complexes, complex I and II are involved in the oxidation of NADH and FADH2. The flow of electrons resulting from this oxidation causes protons to be pumped from the matrix side to the intermembrane space. This flow generates a proton-motive force composed of a pH gradient and a membrane potential. Those protons flow back into the matrix through various routes. Particularly, protons flow back through the ATP-synthesizing complex embedded in the mitochondrial membrane leading to the synthesis of ATP. Aerobic respiration combines the transport of electrons resulting from the oxidation of NADH and FADH2, paralleled with the creation of a proton gradient and accompanying membrane potential, leading to the synthesis of ATP.

Reactions in order:
1. 5 H+ [in] + NADH [in] + a ubiquinone <=> 4 H+ [out] + NAD+ [in] + a ubiquinol (EC 7.1.1.2; NADH-DEHYDROG-A-RXN; location: inner membrane (sensu Gram-negative Bacteria))
   no enzyme is linked to this step in the database
2. a ubiquinol + 2 oxidized c-type cytochrome [out] => 2 H+ [out] + a ubiquinone + 2 reduced c-type cytochrome [out] (EC 7.1.1.8; 1.10.2.2-RXN)
   no enzyme is linked to this step in the database
3. dioxygen [in] + 8 H+ [in] + 4 reduced c-type cytochrome [out] => 4 H+ [out] + 2 H2O [in] + 4 oxidized c-type cytochrome [out] (EC 7.1.1.9; CYTOCHROME-C-OXIDASE-RXN)
   enzyme: cytochrome-c oxidase, encoded by Zm00028ab000040, Zm00028ab002860, Zm00028ab003120, Zm00028ab003510, Zm00028ab003520, Zm00028ab005500, Zm00028ab006490, Zm00028ab010510, Zm00028ab010830, Zm00028ab012360, Zm00028ab013200, Zm00028ab015370, Zm00028ab017540, Zm00028ab019340, Zm00028ab020420, Zm00028ab022170, Zm00028ab023670, Zm00028ab023970, Zm00028ab025020, Zm00028ab026290, Zm00028ab026380, Zm00028ab029030, Zm00028ab031080, Zm00028ab032920, Zm00028ab035700, Zm00028ab036340, Zm00028ab037950, Zm00028ab042010, Zm00028ab051820, Zm00028ab053670, Zm00028ab055490, Zm00028ab057470, Zm00028ab059890, Zm00028ab060100, Zm00028ab061860, Zm00028ab065450, Zm00028ab065500, Zm00028ab066120, Zm00028ab066500, Zm00028ab067100, Zm00028ab072570, Zm00028ab073690, Zm00028ab076860, Zm00028ab077890, Zm00028ab078610, Zm00028ab078650, Zm00028ab084700, Zm00028ab084890, Zm00028ab084930, Zm00028ab084970, Zm00028ab085930, Zm00028ab085940, Zm00028ab087510, Zm00028ab087610, Zm00028ab089660, Zm00028ab096360, Zm00028ab096400, Zm00028ab098010, Zm00028ab098990, Zm00028ab105030, Zm00028ab112180, Zm00028ab113090, Zm00028ab116660, Zm00028ab116880, Zm00028ab118960, Zm00028ab119450, Zm00028ab119950, Zm00028ab125040, Zm00028ab127090, Zm00028ab127900, Zm00028ab129940, Zm00028ab132390, Zm00028ab132860, Zm00028ab132880, Zm00028ab133320, Zm00028ab137810, Zm00028ab139000, Zm00028ab141350, Zm00028ab143740, Zm00028ab144100, Zm00028ab146180, Zm00028ab146960, Zm00028ab148880, Zm00028ab149120, Zm00028ab151830, Zm00028ab152830, Zm00028ab152920, Zm00028ab153000, Zm00028ab153350, Zm00028ab156420, Zm00028ab157480, Zm00028ab158620, Zm00028ab164240, Zm00028ab165330, Zm00028ab165360, Zm00028ab165490, Zm00028ab166520, Zm00028ab167190, Zm00028ab167250, Zm00028ab169980, Zm00028ab174080, Zm00028ab174770, Zm00028ab174810, Zm00028ab177510, Zm00028ab178380, Zm00028ab182730, Zm00028ab185180, Zm00028ab189050, Zm00028ab193470, Zm00028ab193860, Zm00028ab193870, Zm00028ab194000, Zm00028ab194010, Zm00028ab194030, Zm00028ab196020, Zm00028ab199070, Zm00028ab201350, Zm00028ab201560, Zm00028ab204710, Zm00028ab205320, Zm00028ab206240, Zm00028ab208010, Zm00028ab208510, Zm00028ab213340, Zm00028ab216320, Zm00028ab216830, Zm00028ab217570, Zm00028ab219190, Zm00028ab219740, Zm00028ab222910, Zm00028ab225660, Zm00028ab227160, Zm00028ab228030, Zm00028ab229670, Zm00028ab231550, Zm00028ab232450, Zm00028ab233140, Zm00028ab233560, Zm00028ab233720, Zm00028ab237270, Zm00028ab237420, Zm00028ab239180, Zm00028ab247960, Zm00028ab248220, Zm00028ab249900, Zm00028ab250780, Zm00028ab250960, Zm00028ab251100, Zm00028ab254860, Zm00028ab257060, Zm00028ab257850, Zm00028ab258870, Zm00028ab260550, Zm00028ab260960, Zm00028ab261760, Zm00028ab266370, Zm00028ab266900, Zm00028ab267500, Zm00028ab268300, Zm00028ab270680, Zm00028ab271560, Zm00028ab273450, Zm00028ab275230, Zm00028ab275240, Zm00028ab275560, Zm00028ab279800, Zm00028ab279860, Zm00028ab283440, Zm00028ab284200, Zm00028ab285270, Zm00028ab285630, Zm00028ab286840, Zm00028ab287360, Zm00028ab287750, Zm00028ab289200, Zm00028ab292480, Zm00028ab292930, Zm00028ab295640, Zm00028ab295990, Zm00028ab299080, Zm00028ab300890, Zm00028ab301380, Zm00028ab301790, Zm00028ab304170, Zm00028ab304370, Zm00028ab305180, Zm00028ab305340, Zm00028ab306170, Zm00028ab307980, Zm00028ab308270, Zm00028ab311450, Zm00028ab312860, Zm00028ab313100, Zm00028ab313730, Zm00028ab314550, Zm00028ab317770, Zm00028ab318000, Zm00028ab320640, Zm00028ab320760, Zm00028ab324190, Zm00028ab324570, Zm00028ab325430, Zm00028ab329090, Zm00028ab334660, Zm00028ab335220, Zm00028ab336890, Zm00028ab337270, Zm00028ab338390, Zm00028ab338900, Zm00028ab341860, Zm00028ab341960, Zm00028ab345590, Zm00028ab348250, Zm00028ab353530, Zm00028ab354070, Zm00028ab354230, Zm00028ab357390, Zm00028ab357400, Zm00028ab362600, Zm00028ab367710, Zm00028ab368960, Zm00028ab371670, Zm00028ab371680, Zm00028ab373210, Zm00028ab374610, Zm00028ab374630, Zm00028ab380160, Zm00028ab382420, Zm00028ab382870, Zm00028ab384540, Zm00028ab384550, Zm00028ab387400, Zm00028ab388730, Zm00028ab395250, Zm00028ab398390, Zm00028ab400310, Zm00028ab405850, Zm00028ab406670, Zm00028ab409450, Zm00028ab412020, Zm00028ab412900, Zm00028ab414080, Zm00028ab415470, Zm00028ab417800, Zm00028ab421850, Zm00028ab424390, Zm00028ab424430, Zm00028ab427430, Zm00028ab429800, Zm00028ab432580, Zm00028ab434330, Zm00028ab434930, Zm00028ab435100, Zm00028ab435130, Zm00028ab436490, Zm00028ab436800, Zm00028ab437200, Zm00028ab438780, Zm00028ab443450, Zm00028ab445710, Zm00028ab445900, Zm00028ab446650, Zm00028ab450410
4. a ubiquinone + succinate [in] => a ubiquinol + fumarate [in] (EC 1.3.5.1; SUCCINATE-DEHYDROGENASE-UBIQUINONE-RXN; location: inner membrane (sensu Gram-negative Bacteria))
   enzyme: succinate dehydrogenase, encoded by Zm00028ab002390, Zm00028ab006850, Zm00028ab045670, Zm00028ab100690, Zm00028ab120370, Zm00028ab178820, Zm00028ab227410, Zm00028ab236840, Zm00028ab256570, Zm00028ab268900, Zm00028ab307140, Zm00028ab313770, Zm00028ab324060, Zm00028ab388760

Genes (277): Zm00028ab000040, Zm00028ab002860, Zm00028ab003120, Zm00028ab003510, Zm00028ab003520, Zm00028ab005500, Zm00028ab006490, Zm00028ab010510, Zm00028ab010830, Zm00028ab012360, Zm00028ab013200, Zm00028ab015370, Zm00028ab017540, Zm00028ab019340, Zm00028ab020420, Zm00028ab022170, Zm00028ab023670, Zm00028ab023970, Zm00028ab025020, Zm00028ab026290, Zm00028ab026380, Zm00028ab029030, Zm00028ab031080, Zm00028ab032920, Zm00028ab035700, Zm00028ab036340, Zm00028ab037950, Zm00028ab042010, Zm00028ab051820, Zm00028ab053670, Zm00028ab055490, Zm00028ab057470, Zm00028ab059890, Zm00028ab060100, Zm00028ab061860, Zm00028ab065450, Zm00028ab065500, Zm00028ab066120, Zm00028ab066500, Zm00028ab067100, Zm00028ab072570, Zm00028ab073690, Zm00028ab076860, Zm00028ab077890, Zm00028ab078610, Zm00028ab078650, Zm00028ab084700, Zm00028ab084890, Zm00028ab084930, Zm00028ab084970, Zm00028ab085930, Zm00028ab085940, Zm00028ab087510, Zm00028ab087610, Zm00028ab089660, Zm00028ab096360, Zm00028ab096400, Zm00028ab098010, Zm00028ab098990, Zm00028ab105030, Zm00028ab112180, Zm00028ab113090, Zm00028ab116660, Zm00028ab116880, Zm00028ab118960, Zm00028ab119450, Zm00028ab119950, Zm00028ab125040, Zm00028ab127090, Zm00028ab127900, Zm00028ab129940, Zm00028ab132390, Zm00028ab132860, Zm00028ab132880, Zm00028ab133320, Zm00028ab137810, Zm00028ab139000, Zm00028ab141350, Zm00028ab143740, Zm00028ab144100, Zm00028ab146180, Zm00028ab146960, Zm00028ab148880, Zm00028ab149120, Zm00028ab151830, Zm00028ab152830, Zm00028ab152920, Zm00028ab153000, Zm00028ab153350, Zm00028ab156420, Zm00028ab157480, Zm00028ab158620, Zm00028ab164240, Zm00028ab165330, Zm00028ab165360, Zm00028ab165490, Zm00028ab166520, Zm00028ab167190, Zm00028ab167250, Zm00028ab169980, Zm00028ab174080, Zm00028ab174770, Zm00028ab174810, Zm00028ab177510, Zm00028ab178380, Zm00028ab182730, Zm00028ab185180, Zm00028ab189050, Zm00028ab193470, Zm00028ab193860, Zm00028ab193870, Zm00028ab194000, Zm00028ab194010, Zm00028ab194030, Zm00028ab196020, Zm00028ab199070, Zm00028ab201350, Zm00028ab201560, Zm00028ab204710, Zm00028ab205320, Zm00028ab206240, Zm00028ab208010, Zm00028ab208510, Zm00028ab213340, Zm00028ab216320, Zm00028ab216830, Zm00028ab217570, Zm00028ab219190, Zm00028ab219740, Zm00028ab222910, Zm00028ab225660, Zm00028ab227160, Zm00028ab228030, Zm00028ab229670, Zm00028ab231550, Zm00028ab232450, Zm00028ab233140, Zm00028ab233560, Zm00028ab233720, Zm00028ab237270, Zm00028ab237420, Zm00028ab239180, Zm00028ab247960, Zm00028ab248220, Zm00028ab249900, Zm00028ab250780, Zm00028ab250960, Zm00028ab251100, Zm00028ab254860, Zm00028ab257060, Zm00028ab257850, Zm00028ab258870, Zm00028ab260550, Zm00028ab260960, Zm00028ab261760, Zm00028ab266370, Zm00028ab266900, Zm00028ab267500, Zm00028ab268300, Zm00028ab270680, Zm00028ab271560, Zm00028ab273450, Zm00028ab275230, Zm00028ab275240, Zm00028ab275560, Zm00028ab279800, Zm00028ab279860, Zm00028ab283440, Zm00028ab284200, Zm00028ab285270, Zm00028ab285630, Zm00028ab286840, Zm00028ab287360, Zm00028ab287750, Zm00028ab289200, Zm00028ab292480, Zm00028ab292930, Zm00028ab295640, Zm00028ab295990, Zm00028ab299080, Zm00028ab300890, Zm00028ab301380, Zm00028ab301790, Zm00028ab304170, Zm00028ab304370, Zm00028ab305180, Zm00028ab305340, Zm00028ab306170, Zm00028ab307980, Zm00028ab308270, Zm00028ab311450, Zm00028ab312860, Zm00028ab313100, Zm00028ab313730, Zm00028ab314550, Zm00028ab317770, Zm00028ab318000, Zm00028ab320640, Zm00028ab320760, Zm00028ab324190, Zm00028ab324570, Zm00028ab325430, Zm00028ab329090, Zm00028ab334660, Zm00028ab335220, Zm00028ab336890, Zm00028ab337270, Zm00028ab338390, Zm00028ab338900, Zm00028ab341860, Zm00028ab341960, Zm00028ab345590, Zm00028ab348250, Zm00028ab353530, Zm00028ab354070, Zm00028ab354230, Zm00028ab357390, Zm00028ab357400, Zm00028ab362600, Zm00028ab367710, Zm00028ab368960, Zm00028ab371670, Zm00028ab371680, Zm00028ab373210, Zm00028ab374610, Zm00028ab374630, Zm00028ab380160, Zm00028ab382420, Zm00028ab382870, Zm00028ab384540, Zm00028ab384550, Zm00028ab387400, Zm00028ab388730, Zm00028ab395250, Zm00028ab398390, Zm00028ab400310, Zm00028ab405850, Zm00028ab406670, Zm00028ab409450, Zm00028ab412020, Zm00028ab412900, Zm00028ab414080, Zm00028ab415470, Zm00028ab417800, Zm00028ab421850, Zm00028ab424390, Zm00028ab424430, Zm00028ab427430, Zm00028ab429800, Zm00028ab432580, Zm00028ab434330, Zm00028ab434930, Zm00028ab435100, Zm00028ab435130, Zm00028ab436490, Zm00028ab436800, Zm00028ab437200, Zm00028ab438780, Zm00028ab443450, Zm00028ab445710, Zm00028ab445900, Zm00028ab446650, Zm00028ab450410, Zm00028ab002390, Zm00028ab006850, Zm00028ab045670, Zm00028ab100690, Zm00028ab120370, Zm00028ab178820, Zm00028ab227410, Zm00028ab236840, Zm00028ab256570, Zm00028ab268900, Zm00028ab307140, Zm00028ab313770, Zm00028ab324060, Zm00028ab388760
